EMBL GEMs Thermoleophilum album ATCC 35263: PHAs Metabolism
Organism: Thermoleophilum album ATCC 35263
10 reactions and 1 gene.
The model file names no subsystems; reactions are grouped by the subsystem or pathway that their identifiers have in BiGG, VMH, KEGG or MetaCyc, so a group may be only a fragment of its pathway.

1. 3 Hydroxyacyl ACPCoA Transacylase (3HAACOAT100)
   (R)-3-Hydroxydecanoyl-[acyl-carrier protein] + CoA ⇌ Acyl carrier protein + (R)-Hydroxydecanoyl-CoA  (cytosol)

2. 3 Hydroxyacyl ACPCoA Transacylase (3HAACOAT120)
   (R)-3-Hydroxydodecanoyl-[acyl-carrier protein] + CoA ⇌ Acyl carrier protein + (R)-3-Hydroxydodecanoyl-CoA  (cytosol)

3. 3 Hydroxyacyl ACPCoA Transacylase (3HAACOAT140)
   (R)-3-Hydroxytetradecanoyl-[acyl-carrier protein] + CoA ⇌ Acyl carrier protein + (R)-3-hydroxytetradecanoyl-coa  (cytosol)

4. 3 Hydroxyacyl ACPCoA Transacylase (3HAACOAT60)
   (R)-3-Hydroxyhexanoyl-[acyl-carrier protein] + CoA ⇌ Acyl carrier protein + (R)-Hydroxyhexanoyl-CoA  (cytosol)

5. 3 Hydroxyacyl ACPCoA Transacylase (3HAACOAT80)
   (R)-3-Hydroxyoctanoyl-[acyl-carrier protein] + CoA ⇌ Acyl carrier protein + (R)-Hydroxyoctanoyl-CoA  (cytosol)

6. 3R  3 Hydroxyacyl CoANADP oxidoreductase (RHACOAR80), EC 1.1.1.36
   3-Oxooctanoyl-CoA + H+ + NADPH ⇌ NADP+ + (R)-Hydroxyoctanoyl-CoA  (cytosol)
   Genes: WP_093117377.1

7. 3R  3 Hydroxyacyl CoANADP oxidoreductase (RHACOAR60), EC 1.1.1.36
   3-Oxohexanoyl-CoA + H+ + NADPH ⇌ NADP+ + (R)-Hydroxyhexanoyl-CoA  (cytosol)
   Genes: WP_093117377.1

8. 3R  3 Hydroxyacyl CoANADP oxidoreductase (RHACOAR140), EC 1.1.1.36
   3-Oxotetradecanoyl-CoA + H+ + NADPH ⇌ NADP+ + (R)-3-hydroxytetradecanoyl-coa  (cytosol)
   Genes: WP_093117377.1

9. R  Hydroxyacyl CoANADP oxidoreductase (RHACOAR120)
   3-Oxododecanoyl-CoA + H+ + NADPH ⇌ NADP+ + (R)-3-Hydroxydodecanoyl-CoA  (cytosol)
   Genes: WP_093117377.1

10. 3R  3 Hydroxyacyl CoANADP oxidoreductase (RHACOAR100), EC 1.1.1.36
   3-Oxodecanoyl-CoA + H+ + NADPH ⇌ NADP+ + (R)-Hydroxydecanoyl-CoA  (cytosol)
   Genes: WP_093117377.1